Photosynthesis > photophosphorylation > photosystem II > photosynthetic acclimation > regulatory phosphorylation
Zoysia japonica ssp. nagirizaki, MapMan bin assignment (PLAZA 5.0)

Identifier: 1.1.1.5.1
Parent bin: Photosynthesis > photophosphorylation > photosystem II > photosynthetic acclimation
Child terms with annotated genes: Photosynthesis > photophosphorylation > photosystem II > photosynthetic acclimation > regulatory phosphorylation > phosphatase (PPH1/TAP38) (1); Photosynthesis > photophosphorylation > photosystem II > photosynthetic acclimation > regulatory phosphorylation > phosphatase (PBCP) (1)

Photosynthesis > photophosphorylation > photosystem II > photosynthetic acclimation > regulatory phosphorylation > phosphatase (PPH1/TAP38) (1):
- Zjn_sc00021.1.g00710.1.sm.mkhc

Photosynthesis > photophosphorylation > photosystem II > photosynthetic acclimation > regulatory phosphorylation > phosphatase (PBCP) (1):
Zjn_sc00011.1.g05000.1.sm.mkhc
